Oxidative phosphorylation in Leptospira kirschneri str. 200802841

Class: Energy metabolism. Proteins placed by automatic annotation (unreviewed entries).

Member: cytochrome-c oxidase (EC 7.1.1.9). Genes: ctaD (LEP1GSC131_3727, A0A828XX31)
  4 Fe(II)-[cytochrome c] + O2 + 8 H(+)(in) = 4 Fe(III)-[cytochrome c] + 2 H2O + 4 H(+)(out) [RHEA:11436]
